Galactose metabolism - Methanosarcina mazei C16
KEGG pathway mmac00052
Organism: Methanosarcina mazei C16 (Prokaryotes > Archaea > Methanobacteriota > Methanosarcina)
The steps and any description are KEGG's general ones. This genome's genes are matched to them by orthology.
Class: Metabolism > Carbohydrate metabolism

[Galactose degradation, Leloir pathway, galactose => alpha-D-glucose-1P (module M00632, partly present)]
1. D-Galactose => alpha-D-Galactose. Reaction R10619. No gene is listed for this step.
2. alpha-D-Galactose => alpha-D-Galactose 1-phosphate. Reaction R01092. No gene is listed for this step.
3. alpha-D-Galactose 1-phosphate + UDP-glucose <=> UDP-alpha-D-galactose + D-Glucose 1-phosphate. UDP-glucose + alpha-D-Galactose 1-phosphate <=> D-Glucose 1-phosphate + UDP-alpha-D-galactose (R00955, EC 2.7.7.12). Catalysed by UDPglucose--hexose-1-phosphate uridylyltransferase: MSMAC_0724.
4. UDP-alpha-D-galactose <=> UDP-glucose. UDP-glucose <=> UDP-alpha-D-galactose (R00291, EC 5.1.3.2). Catalysed by UDP-glucose 4-epimerase: MSMAC_0175, MSMAC_0125.

[Further reactions]
D-Glucose 1-phosphate <=> UDP-glucose. UTP + D-Glucose 1-phosphate <=> Diphosphate + UDP-glucose (R00289, EC 2.7.7.9). Catalysed by UTP--glucose-1-phosphate uridylyltransferase: MSMAC_0176.
D-Glucose 1-phosphate <=> alpha-D-Glucose 6-phosphate (R00959, EC 5.4.2.2). Catalysed by phosphomannomutase / phosphoglucomutase: MSMAC_3166.
